Pathway: Porphyrin metabolism - Aeoliella mucimassa
KEGG pathway amuc00860
Organism: Aeoliella mucimassa (Prokaryotes > Bacteria > Planctomycetota > Aeoliella)
Genes are placed on KEGG's reference pathway by orthology. The organism may not use every step.
Only part of this genome's gene assignments is listed here.
Class: Metabolism > Metabolism of cofactors and vitamins

## Heme biosynthesis, plants and bacteria, glutamate => heme (module M00121, partly present)
1. L-Glutamate => L-Glutamyl-tRNA(Glu). tRNA(Glu) + L-Glutamate + ATP <=> L-Glutamyl-tRNA(Glu) + Diphosphate + AMP (R05578, EC 6.1.1.17). Catalysed by glutamyl-tRNA synthetase: gltX_1 (Pan181_11660), gltX_2 (Pan181_43280).
2. L-Glutamyl-tRNA(Glu) => (S)-4-Amino-5-oxopentanoate. L-Glutamyl-tRNA(Glu) + NADPH + H+ <=> (S)-4-Amino-5-oxopentanoate + tRNA(Glu) + NADP+ (R04109, EC 1.2.1.70). Catalysed by glutamyl-tRNA reductase: hemA (Pan181_52640).
3. (S)-4-Amino-5-oxopentanoate => 5-Aminolevulinate. 5-Aminolevulinate <=> (S)-4-Amino-5-oxopentanoate (R02272, EC 5.4.3.8). Catalysed by glutamate-1-semialdehyde 2,1-aminomutase: kat (Pan181_30830), hemL_1 (Pan181_30860), hemL_2 (Pan181_47210), hemL_3 (Pan181_49240).
4. 5-Aminolevulinate => Porphobilinogen. 2 5-Aminolevulinate <=> Porphobilinogen + 2 H2O (R00036, EC 4.2.1.24). Catalysed by porphobilinogen synthase: hemB (Pan181_13340).
5. Porphobilinogen => Hydroxymethylbilane. 4 Porphobilinogen + H2O <=> Hydroxymethylbilane + 4 Ammonia (R00084, EC 2.5.1.61). Catalysed by hydroxymethylbilane synthase: hemC (Pan181_39650).
6. Hydroxymethylbilane => Uroporphyrinogen III. Hydroxymethylbilane <=> Uroporphyrinogen III + H2O (R03165, EC 4.2.1.75). Catalysed by uroporphyrinogen III methyltransferase / synthase: nasF (Pan181_20270).
7. Uroporphyrinogen III => Coproporphyrinogen III. Uroporphyrinogen III <=> Coproporphyrinogen III + 4 CO2 (R03197, EC 4.1.1.37). Catalysed by uroporphyrinogen decarboxylase: hemE (Pan181_04390).
8. Coproporphyrinogen III => Protoporphyrinogen IX. Reaction R03220 or R06895.
9. Protoporphyrinogen IX => Protoporphyrin. Protoporphyrinogen IX + 3 Oxygen <=> Protoporphyrin + 3 Hydrogen peroxide (R03222, EC 1.3.3.4). Catalysed by protoporphyrinogen/coproporphyrinogen III oxidase: hemY (Pan181_49210).
10. Protoporphyrin => Heme. Protoporphyrin + Fe2+ <=> Heme + 2 H+ (R00310, EC 4.98.1.1). Catalysed by protoporphyrin/coproporphyrin ferrochelatase: hemH (Pan181_36810).

## Heme biosynthesis, bacteria, glutamyl-tRNA => coproporphyrin III => heme (module M00926, partly present)
1. L-Glutamyl-tRNA(Glu) => (S)-4-Amino-5-oxopentanoate. Reaction R04109 (hemA), as in step 2 of module M00121.
2. (S)-4-Amino-5-oxopentanoate => 5-Aminolevulinate. Reaction R02272 (kat, hemL_1, hemL_2, hemL_3), as in step 3 of module M00121.
3. 5-Aminolevulinate => Porphobilinogen. Reaction R00036 (hemB), as in step 4 of module M00121.
4. Porphobilinogen => Hydroxymethylbilane. Reaction R00084 (hemC), as in step 5 of module M00121.
5. Hydroxymethylbilane => Uroporphyrinogen III. Reaction R03165 (nasF), as in step 6 of module M00121.
6. Uroporphyrinogen III => Coproporphyrinogen III. Reaction R03197 (hemE), as in step 7 of module M00121.
7. Coproporphyrinogen III => Coproporphyrin III. Coproporphyrinogen III + 3 Oxygen <=> Coproporphyrin III + 3 Hydrogen peroxide (R04178, EC 1.3.3.15). Catalysed by protoporphyrinogen/coproporphyrinogen III oxidase: hemY.
8. Coproporphyrin III => Fe-coproporphyrin III. Fe-coproporphyrin III + 2 H+ <=> Coproporphyrin III + Fe2+ (R11329, EC 4.99.1.9). Catalysed by protoporphyrin/coproporphyrin ferrochelatase: hemH.
9. Fe-coproporphyrin III => Heme. Reaction R11522.

## Siroheme biosynthesis, glutamyl-tRNA => siroheme (module M00846, partly present)
1. L-Glutamyl-tRNA(Glu) => (S)-4-Amino-5-oxopentanoate. Reaction R04109 (hemA), as in step 2 of module M00121.
2. (S)-4-Amino-5-oxopentanoate => 5-Aminolevulinate. Reaction R02272 (kat, hemL_1, hemL_2, hemL_3), as in step 3 of module M00121.
3. 5-Aminolevulinate => Porphobilinogen. Reaction R00036 (hemB), as in step 4 of module M00121.
4. Porphobilinogen => Hydroxymethylbilane. Reaction R00084 (hemC), as in step 5 of module M00121.
5. Hydroxymethylbilane => Uroporphyrinogen III. Reaction R03165 (nasF), as in step 6 of module M00121.
6. Uroporphyrinogen III => Precorrin 2. 2 S-Adenosyl-L-methionine + Uroporphyrinogen III <=> 2 S-Adenosyl-L-homocysteine + Precorrin 2 (R03194, EC 2.1.1.107). Catalysed by uroporphyrinogen III methyltransferase / synthase: nasF.
7. Precorrin 2 => Sirohydrochlorin. Reaction R03947.
8. Sirohydrochlorin => Siroheme. Siroheme + 2 H+ <=> Fe2+ + Sirohydrochlorin (R02864, EC 4.99.1.4). Catalysed by sirohydrochlorin ferrochelatase: sirB (Pan181_32630).

## Further reactions
Cobalt-dihydro-precorrin 6 => Cobalt-precorrin 7. Cobalt-dihydro-precorrin 6 + S-Adenosyl-L-methionine <=> Cobalt-precorrin 7 + S-Adenosyl-L-homocysteine + CO2 (R07774, EC 2.1.1.196). Catalysed by precorrin-6B C5,15-methyltransferase / cobalt-precorrin-6B C5,C15-methyltransferase: cobL (Pan181_41670).
Cobalt-precorrin 7 => Cobalt-precorrin 8. Cobalt-precorrin 7 + S-Adenosyl-L-methionine <=> Cobalt-precorrin 8 + S-Adenosyl-L-homocysteine (R07775, EC 2.1.1.289). Catalysed by precorrin-6B C5,15-methyltransferase / cobalt-precorrin-6B C5,C15-methyltransferase: cobL.
Precorrin 6Y => Precorrin 8X. 2 S-Adenosyl-L-methionine + Precorrin 6Y <=> 2 S-Adenosyl-L-homocysteine + Precorrin 8X + CO2 (R05149, EC 2.1.1.132). Catalysed by precorrin-6B C5,15-methyltransferase / cobalt-precorrin-6B C5,C15-methyltransferase: cobL.
Cob(II)yrinate a,c diamide => Adenosyl cobyrinate a,c diamide. 2 ATP + 2 Cob(II)yrinate a,c diamide + [Reduced NADPH---hemoprotein reductase] <=> 2 Triphosphate + 2 Adenosyl cobyrinate a,c diamide + [Oxidized NADPH---hemoprotein reductase] (R12184, EC 2.5.1.17). Catalysed by cob(I)alamin adenosyltransferase: yvqK (Pan181_06650).
Fe-coproporphyrin III => Heme. Fe-coproporphyrin III + 2 S-Adenosyl-L-methionine <=> Heme + 2 CO2 + 2 5'-Deoxyadenosine + 2 L-Methionine (R12002, EC 1.3.98.6). Catalysed by AdoMet-dependent heme synthase: albA_2 (Pan181_49200).
Cob(I)yrinate a,c diamide => Adenosyl cobyrinate a,c diamide. Cob(I)yrinate a,c diamide + ATP <=> Adenosyl cobyrinate a,c diamide + Triphosphate (R05220, EC 2.5.1.17). Catalysed by cob(I)alamin adenosyltransferase: yvqK.
Uroporphyrinogen I => Coproporphyrinogen I. Uroporphyrinogen I <=> Coproporphyrinogen I + 4 CO2 (R04972, EC 4.1.1.37). Catalysed by uroporphyrinogen decarboxylase: hemE.
Fe2+ => Fe3+. Oxygen + 4 Fe2+ + 4 H+ <=> 4 Fe3+ + 2 H2O (R00078, EC 1.16.3.1). Catalysed by bacterioferritin: bfr_1 (Pan181_11210), bfr_2 (Pan181_29850).
Heme => Heme O. Heme + H2O + trans,trans-Farnesyl diphosphate <=> Heme O + Diphosphate (R07411, EC 2.5.1.141). Catalysed by heme o synthase: ctaB2 (Pan181_13310).
Heme O => Heme A. Heme O + H2O + 2 Acceptor <=> Heme A + 2 Reduced acceptor (R07412, EC 1.17.99.9). Catalysed by heme a synthase: ctaA (Pan181_13320).
Cob(I)alamin => Cobamide coenzyme. ATP + Cob(I)alamin <=> Triphosphate + Cobamide coenzyme (R01492, EC 2.5.1.17). Catalysed by cob(I)alamin adenosyltransferase: yvqK.
Cobinamide => Adenosyl cobinamide. ATP + Cobinamide <=> Triphosphate + Adenosyl cobinamide (R07268, EC 2.5.1.17). Catalysed by cob(I)alamin adenosyltransferase: yvqK.
